# RNA degradation - Methylosinus trichosporium
KEGG pathway mtw03018
Organism: Methylosinus trichosporium (Prokaryotes > Bacteria > Alphaproteobacteria > Methylosinus)
Projected from a reference pathway through KEGG orthologs, so not all of it need apply to this organism.
Class: Genetic Information Processing > Folding, sorting and degradation

Genes
- CQW49_19790: RNA pyrophosphohydrolase [K08311; EC 3.6.1.-]
- CQW49_13100: ribonuclease [K08300; EC 3.1.26.12]
- CQW49_08625: phosphopyruvate hydratase [K01689; EC 4.2.1.11]
- pnp (CQW49_21045): polyribonucleotide nucleotidyltransferase [K00962; EC 2.7.7.8]
- CQW49_04705: ATP-dependent helicase [K11927; EC 5.6.2.7]
- rnr (CQW49_02300): ribonuclease R [K12573; EC 3.1.13.1]
- CQW49_12105: RecQ family ATP-dependent DNA helicase [K03654; EC 5.6.2.4]
- recQ (CQW49_21185): DNA helicase RecQ [K03654; EC 5.6.2.4]
- rho (CQW49_12775): transcription termination factor Rho [K03628]
- CQW49_05275: ribonuclease J [K12574; EC 3.1.-.-]
- CQW49_20565: molecular chaperone DnaK [K04043]
- groL (CQW49_19005): chaperonin GroEL [K04077; EC 5.6.1.7]
- CQW49_12485: molecular chaperone GroEL [K04077; EC 5.6.1.7]
- CQW49_01630: RNA chaperone Hfq [K03666]
- CQW49_02850: RNA degradosome polyphosphate kinase [K00937; EC 2.7.4.1]
- CQW49_20870: CCA tRNA nucleotidyltransferase [K00970; EC 2.7.7.19]
